KBase model GCF_000299115.1: Exchange and demand reactions
Organism: alpha proteobacterium HIMB59
60 reactions.

Boundary reactions, extracellular space, leaves the system: CO2; Gly-Gln; Succinate; Fumarate; L-Arginine; Gly-Tyr; Gly-Phe; Ornithine; ala-L-asp-L; Glycerol-3-phosphate; Gly-Cys; Thyminose; ala-L-glu-L; BET; Gly-Leu; L-Aspartate; Thiamin; L-Lysine; L-Isoleucine; gly-glu-L; met-L-ala-L; Ala-His; Gly-Met; L-Leucine; Cys-Gly; Spermidine; H2S2O3; ala-L-Thr-L; D-Ribose; Ala-Gln; L-Valine; gly-pro-L; L-alanylglycine; Ala-Leu; BIOT; gly-asn-L; L-Glutamate; L-Histidine; PPi; Putrescine; gly-asp-L; L-Proline.

Boundary reactions, extracellular space, both ways: Mn2+; Co2+; Zn2+; Mg; fe3; D-Glucose; NH3; Phosphate; Ca2+; Cl-; K+; O2; H+; H2O; Sulfate; Cu2+.

Boundary reactions, cytosol, leaves the system: S-Adenosyl-4-methylthio-2-oxobutanoate; Biomass.